Pentose phosphate pathway in Ruthenibacterium lactatiformans

Genome GCF_900683755.1 (Clostridia); 4 of 8 orthologous groups present.

- Pgl, 6-phosphogluconolactonase (COG0363; EC 3.1.1.31): E4L75_RS00460 (WP_009321944.1, 253 aa), E4L75_RS02580 (WP_009326144.1, 255 aa), E4L75_RS03495 (WP_117461773.1, 245 aa), E4L75_RS04640 (WP_134107602.1, 245 aa), E4L75_RS17715 (WP_134109462.1, 274 aa), E4L75_RS18115 (WP_050005756.1, 250 aa), E4L75_RS20940 (WP_134110014.1, 258 aa)
  6-phospho-D-glucono-1,5-lactone + H2O = 6-phospho-D-gluconate + H(+)
- Rpe, Ribulose-5-phosphate 3-epimerase (COG0036; EC 5.1.3.1): E4L75_RS19800 (WP_050005174.1, 217 aa)
  D-ribulose 5-phosphate = D-xylulose 5-phosphate
- RpiB, Ribose 5-phosphate isomerase B (COG0698; EC 5.3.1.6): E4L75_RS16960 (WP_009325172.1, 148 aa), E4L75_RS18870 (WP_009321843.1, 156 aa)
  aldehydo-D-ribose 5-phosphate = D-ribulose 5-phosphate
- TalB, Transaldolase (COG0176; EC 2.2.1.2): E4L75_RS09460 (WP_134108303.1, 218 aa)
  D-sedoheptulose 7-phosphate + D-glyceraldehyde 3-phosphate = D-erythrose 4-phosphate + beta-D-fructose 6-phosphate
Not found in this genome: Zwf (COG0364), Gnd (COG0362), RpiA (COG0120), TktA (COG0021)
